DNA replication in Acanthocheilonema viteae

Class: Genetic information processing. Proteins placed by automatic annotation (unreviewed entries).

Member: ribonucleoside-diphosphate reductase (EC 1.17.4.1). Genes: NAV_LOCUS3073 (A0A498SBI0)
  a 2'-deoxyribonucleoside 5'-diphosphate + [thioredoxin]-disulfide + H2O = a ribonucleoside 5'-diphosphate + [thioredoxin]-dithiol [RHEA:23252]
